One subsystem of EMBL GEMs Rheinheimera texasensis DSM 17496, a genome-scale metabolic model of Rheinheimera texasensis DSM 17496: 3 reactions and 1 gene.
The model file names no subsystems; reactions are grouped by the subsystem or pathway that their identifiers have in BiGG, VMH, KEGG or MetaCyc, so a group may be only a fragment of its pathway.

reaction | equation | compartment | EC | gene rule | PMID
Mannase | H2O + Mannotetraose => D-Mannose + Mannotriose (beta-1,4) | cytosol | - | WP_031568899.1 | -
Mannase | H2O + Mannotriose (beta-1,4) => D-Mannose + Mannobiose (beta-1,4) | cytosol | - | WP_031568899.1 | -
Mannase | H2O + Mannobiose (beta-1,4) => 2 D-Mannose | cytosol | - | WP_031568899.1 | -

Subsystem: Mannan Metabolism